Organism: Amborella trichopoda
Source: AmborellaCyc enzyme list, placed on PMN pathways by enzyme name (computationally predicted pathway/genome database)

Steps:
1. pyruvate + L-glutamate <=> L-alanine + 2-oxoglutarate (EC 2.6.1.2)
   no enzyme is linked to this step in the database
   follows step 3
2. L-alanine => L-alanine [out]
   no enzyme is linked to this step in the database
3. 2-oxoglutarate + L-alanine <=> L-glutamate + pyruvate (EC 2.6.1.2)
   no enzyme is linked to this step in the database
   follows step 1
4. pyruvate + phosphate + ATP <=> H+ + phosphoenolpyruvate + AMP + diphosphate (EC 2.7.9.1)
   enzyme: pyruvate phosphate dikinase, encoded by V1.0_SCAFFOLD00025.163
5. phosphoenolpyruvate => phosphoenolpyruvate [out]
   no enzyme is linked to this step in the database
6. phosphoenolpyruvate + hydrogen carbonate => phosphate + oxaloacetate (EC 4.1.1.31)
   enzyme: phosphoenolpyruvate carboxylase, encoded by V1.0_SCAFFOLD00024.351, V1.0_SCAFFOLD00021.28
   follows step 4
7. oxaloacetate + L-glutamate <=> L-aspartate + 2-oxoglutarate (EC 2.6.1.1)
   enzyme: aspartate transaminase, encoded by V1.0_SCAFFOLD00109.53, V1.0_SCAFFOLD00170.12, V1.0_SCAFFOLD00026.21, V1.0_SCAFFOLD00010.205
   follows step 9
8. L-aspartate => L-aspartate [out]
   no enzyme is linked to this step in the database
9. L-aspartate + 2-oxoglutarate <=> L-glutamate + oxaloacetate (EC 2.6.1.1)
   no enzyme is linked to this step in the database
   follows step 7
10. H+ + NADPH + oxaloacetate <=> (S)-malate + NADP+ (EC 1.1.1.82)
   enzyme: malate dehydrogenase (NADP), encoded by V1.0_SCAFFOLD00056.87, V1.0_SCAFFOLD00140.51
   follows step 6
11. (S)-malate => (S)-malate [out]
   no enzyme is linked to this step in the database
12. (S)-malate + NADP+ => pyruvate + CO2 + NADPH (EC 1.1.1.40)
   enzyme: malate dehydrogenase, encoded by V1.0_SCAFFOLD00025.323, V1.0_SCAFFOLD00056.87, V1.0_SCAFFOLD00106.119, V1.0_SCAFFOLD00106.120, V1.0_SCAFFOLD00106.121, V1.0_SCAFFOLD00140.51, V1.0_SCAFFOLD01428.1, V1.0_SCAFFOLD00010.472, V1.0_SCAFFOLD00033.38, V1.0_SCAFFOLD00021.87
   follows step 10
13. oxaloacetate + ATP <=> CO2 + phosphoenolpyruvate + ADP (EC 4.1.1.49)
   enzyme: phosphoenolpyruvate carboxykinase (ATP), encoded by V1.0_SCAFFOLD01345.1, V1.0_SCAFFOLD01345.2, V1.0_SCAFFOLD01345.3, V1.0_SCAFFOLD00934.1, V1.0_SCAFFOLD00934.2, V1.0_SCAFFOLD01836.1, V1.0_SCAFFOLD00184.2, V1.0_SCAFFOLD00184.3, V1.0_SCAFFOLD00184.4, V1.0_SCAFFOLD00184.5, V1.0_SCAFFOLD00184.6, V1.0_SCAFFOLD00184.7, V1.0_SCAFFOLD00184.9, V1.0_SCAFFOLD00758.1, V1.0_SCAFFOLD00033.2, V1.0_SCAFFOLD00033.3, V1.0_SCAFFOLD00002.251
   follows step 9, 6
14. CO2 + H2O <=> hydrogen carbonate + H+ (EC 4.2.1.1)
   enzyme: carbonic anhydrase, encoded by V1.0_SCAFFOLD00157.45, V1.0_SCAFFOLD00157.46, V1.0_SCAFFOLD00157.47, V1.0_SCAFFOLD00157.48, V1.0_SCAFFOLD00157.50, V1.0_SCAFFOLD00157.51, V1.0_SCAFFOLD00031.50, V1.0_SCAFFOLD01171.1, V1.0_SCAFFOLD01171.2, V1.0_SCAFFOLD00407.2, V1.0_SCAFFOLD01925.1, V1.0_SCAFFOLD00988.1, V1.0_SCAFFOLD00053.147, V1.0_SCAFFOLD03759.1, V1.0_SCAFFOLD00194.6, V1.0_SCAFFOLD00058.190, V1.0_SCAFFOLD00002.7
   follows step 12

Genes (51): V1.0_SCAFFOLD00025.163, V1.0_SCAFFOLD00024.351, V1.0_SCAFFOLD00021.28, V1.0_SCAFFOLD00109.53, V1.0_SCAFFOLD00170.12, V1.0_SCAFFOLD00026.21, V1.0_SCAFFOLD00010.205, V1.0_SCAFFOLD00056.87, V1.0_SCAFFOLD00140.51, V1.0_SCAFFOLD00025.323, V1.0_SCAFFOLD00106.119, V1.0_SCAFFOLD00106.120, V1.0_SCAFFOLD00106.121, V1.0_SCAFFOLD01428.1, V1.0_SCAFFOLD00010.472, V1.0_SCAFFOLD00033.38, V1.0_SCAFFOLD00021.87, V1.0_SCAFFOLD01345.1, V1.0_SCAFFOLD01345.2, V1.0_SCAFFOLD01345.3, V1.0_SCAFFOLD00934.1, V1.0_SCAFFOLD00934.2, V1.0_SCAFFOLD01836.1, V1.0_SCAFFOLD00184.2, V1.0_SCAFFOLD00184.3, V1.0_SCAFFOLD00184.4, V1.0_SCAFFOLD00184.5, V1.0_SCAFFOLD00184.6, V1.0_SCAFFOLD00184.7, V1.0_SCAFFOLD00184.9, V1.0_SCAFFOLD00758.1, V1.0_SCAFFOLD00033.2, V1.0_SCAFFOLD00033.3, V1.0_SCAFFOLD00002.251, V1.0_SCAFFOLD00157.45, V1.0_SCAFFOLD00157.46, V1.0_SCAFFOLD00157.47, V1.0_SCAFFOLD00157.48, V1.0_SCAFFOLD00157.50, V1.0_SCAFFOLD00157.51, V1.0_SCAFFOLD00031.50, V1.0_SCAFFOLD01171.1, V1.0_SCAFFOLD01171.2, V1.0_SCAFFOLD00407.2, V1.0_SCAFFOLD01925.1, V1.0_SCAFFOLD00988.1, V1.0_SCAFFOLD00053.147, V1.0_SCAFFOLD03759.1, V1.0_SCAFFOLD00194.6, V1.0_SCAFFOLD00058.190, V1.0_SCAFFOLD00002.7

This is the pathway C4 photosynthetic carbon assimilation cycle, PEPCK type

Identifier: PWY-7117
Synonyms: C4 photosynthesis, PEPCK type
Pathway class: Photosynthesis
Expected taxonomic range: Magnoliopsida; Poaceae
Expected taxonomic range: Poaceae
References: PMID 17337522, 8215437, 20188622

Summary (from the reference record of this pathway):
RUBISCO (ribulose bisphosphate carboxylase/oxygenase) has both carboxylase (photosynthetic CO2 fixation) and oxygenase (photorespiration) activities. The carboxylase activity requires high CO2/O2 ratio to fix CO2, whereas the oxygenase activity acts at a decreased CO2/O2 ratio. At the time when RUBISCO first evolved, atmospheric CO2 concentration was very high and favored its carboxylase activity. However, later in evolution, atmospheric O2 began to rise and RUBISCO's oxygenase activity increased while carboxylase activity decreased. At current CO2 levels, photorespiration can reduce photosynthesis by more than 40%. C4 plants have evolved to respond to lowered CO2 level. The C4 photosynthetic carbon assimilation cycle depends on a specific Kranz anatomy to transport CO2 from the mesophyll cells to bundle sheath cells via C4 acids. Once inside the bundle sheath cells, CO2 is released from the C4 acids and thus generates a much higher concentration of CO2 to achieve a suppression of photorespiration and maximization of photosynthesis. There are at least three variations of the C4 photosynthetic carbon assimilation cycle in plants, namely the NADP-ME, NAD-ME, or PEPCK type. The major difference between the NADP- and NAD-ME types is the cosubstrate (NADP v.s. NAD) used by the malic enzyme that releases CO2 from malate. The PEPCK type employs a phosphoenolpyruvate carboxykinase to release CO2 from the C4 acid oxaloacetate (OAA). Depicted here is the PEPCK (phosphoenolpyruvate carboxykinase) variant. Note that the pathway spans two cell types, mesophyll and bundle sheath. The initial CO2 fixation occurs in the mesophyll cells in the form of OAA which is subsequently converted to aspartate. Aspartate enters the bundle sheath cells and is converted to back to OAA. Inside the bundle sheathe cells CO2 is released from OAA by PEPCK. Pyruvate reenters the mesophyll cells and replenishes phosphoenolpyruvate. While not all OAAs initially formed in the mesophyll cells following carbon fixation are converted to aspartate. Some are converted to malate. Malate enters the bundle sheath cells and releases CO2 by a malic enzyme, similar to the NAD-ME C4 pathway. The major reason for a NAD-ME portion of C4 pathway in the PEPCK type is to provide NADH in the bundle sheath cells [PMID 20188622]. NADH can be used for the production of ATP that is required to drive the PEPCK reaction.
